Pentose phosphate pathway in Pedobacter ginsengisoli

Class: Carbohydrate degradation. Proteins placed by automatic annotation (unreviewed entries).

Sub-pathway: D-glyceraldehyde 3-phosphate and beta-D-fructose 6-phosphate from D-ribose 5-phosphate and D-xylulose 5-phosphate (non-oxidative stage)
Step 2 of 3: transaldolase (EC 2.2.1.2). Genes: fsa (CPT03_07630, A0A2D1U410)
  D-sedoheptulose 7-phosphate + D-glyceraldehyde 3-phosphate = D-erythrose 4-phosphate + beta-D-fructose 6-phosphate [RHEA:17053]

Sub-pathway: D-ribulose 5-phosphate from D-glucose 6-phosphate (oxidative stage)
Step 1 of 3: glucose-6-phosphate dehydrogenase (NADP(+)) (EC 1.1.1.49); glucose-6-phosphate dehydrogenase [NAD(P)(+)] (EC 1.1.1.363). Genes: zwf (CPT03_10085, A0A2D1U5D6)
  D-glucose 6-phosphate + NADP(+) = 6-phospho-D-glucono-1,5-lactone + NADPH + H(+) [RHEA:15841]
Step 2 of 3: 6-phosphogluconolactonase (EC 3.1.1.31). Genes: pgl (CPT03_10090, A0A2D1U5A8)
  6-phospho-D-glucono-1,5-lactone + H2O = 6-phospho-D-gluconate + H(+) [RHEA:12556]
Step 3 of 3: phosphogluconate dehydrogenase (NADP(+)-dependent, decarboxylating) (EC 1.1.1.44). Genes: CPT03_10080 (A0A2D1U5C0)
  6-phospho-D-gluconate + NADP(+) = D-ribulose 5-phosphate + CO2 + NADPH [RHEA:10116]
